Organism: Candidatus Saccharimonas aalborgensis, genome GCF_000392435.1 (Other_Bacteria); 30 of 33 orthologous groups of one pathway present.

- RplA, Ribosomal protein L1 (COG0081): L336_RS04885 (WP_041191736.1, 229 aa)
- RplB, Ribosomal protein L2 (COG0090): L336_RS05240 (WP_015642169.1, 279 aa)
- RplC, Ribosomal protein L3 (COG0087): L336_RS05260 (WP_015642173.1, 204 aa)
- RplD, Ribosomal protein L4 (COG0088): L336_RS05255 (WP_015642172.1, 207 aa)
- RplE, Ribosomal protein L5 (COG0094): L336_RS05190 (WP_015642159.1, 194 aa)
- RplF, Ribosomal protein L6P/L9E (COG0097): L336_RS05170 (WP_015642155.1, 178 aa)
- RplJ, Ribosomal protein L10 (COG0244): L336_RS04825 (WP_041191733.1, 174 aa)
- RplK, Ribosomal protein L11 (COG0080): L336_RS04940 (WP_015642113.1, 141 aa)
- RplL, Ribosomal protein L7/L12 (COG0222): L336_RS04820 (WP_015642090.1, 127 aa)
- RplM, Ribosomal protein L13 (COG0102): L336_RS05095 (WP_015642142.1, 143 aa)
- RplN, Ribosomal protein L14 (COG0093): L336_RS05200 (WP_015642161.1, 122 aa)
- RplO, Ribosomal protein L15 (COG0200): L336_RS05155 (WP_015642152.1, 159 aa)
- RplP, Ribosomal protein L16/L10AE (COG0197): L336_RS05215 (WP_015642164.1, 137 aa)
- RplQ, Ribosomal protein L17 (COG0203): L336_RS05100 (WP_015642143.1, 131 aa)
- RplR, Ribosomal protein L18 (COG0256): L336_RS05165 (WP_015642154.1, 117 aa)
- RplS, Ribosomal protein L19 (COG0335): L336_RS00320 (WP_015641222.1, 174 aa)
- RplT, Ribosomal protein L20 (COG0292): L336_RS03485 (WP_015641835.1, 114 aa)
- RplU, Ribosomal protein L21 (COG0261): L336_RS03760 (WP_015641883.1, 101 aa)
- RplV, Ribosomal protein L22 (COG0091): L336_RS05230 (WP_015642167.1, 136 aa)
- RplW, Ribosomal protein L23 (COG0089): L336_RS05250 (WP_015642171.1, 106 aa)
- RplX, Ribosomal protein L24 (COG0198): L336_RS05195 (WP_015642160.1, 105 aa)
- RplY, Ribosomal protein L25 (general stress protein Ctc) (COG1825): L336_RS01295 (WP_015641407.1, 240 aa)
- RpmA, Ribosomal protein L27 (COG0211): L336_RS03975 (WP_015641927.1, 90 aa)
- RpmB, Ribosomal protein L28 (COG0227): L336_RS03470 (WP_015641833.1, 68 aa)
- RpmC, Ribosomal protein L29 (COG0255): L336_RS05210 (WP_015642163.1, 76 aa)
- RpmE, Ribosomal protein L31 (COG0254): L336_RS03810 (WP_041191326.1, 106 aa)
- RpmG, Ribosomal protein L33 (COG0267): L336_RS05020 (WP_015642128.1, 69 aa)
- RpmH, Ribosomal protein L34 (COG0230): L336_RS02660 (WP_041191248.1, 45 aa)
- RpmI, Ribosomal protein L35 (COG0291): L336_RS05690 (WP_015641836.1, 64 aa)
- RpmJ, Ribosomal protein L36 (COG0257): L336_RS05125 (WP_023794230.1, 38 aa)
Not found in this genome: RplI (COG0359), RpmD (COG1841), RpmF (COG0333)

Pathway or system: Ribosome 50S subunit.
